Protein lipoylation via endogenous pathway in Lapillicoccus jejuensis

Class: Protein modification. Proteins placed by automatic annotation (unreviewed entries).

Sub-pathway: protein N(6)-(lipoyl)lysine from octanoyl-[acyl-carrier-protein]
Step 1 of 2: lipoyl(octanoyl) transferase (EC 2.3.1.181). Genes: lipB (FB458_3820, A0A542E5T2)
  octanoyl-[ACP] + L-lysyl-[protein] = N(6)-octanoyl-L-lysyl-[protein] + holo-[ACP] + H(+) [RHEA:17665]
Step 2 of 2: lipoyl synthase (EC 2.8.1.8). Genes: lipA (FB458_3821, A0A542E5S9)
  [[Fe-S] cluster scaffold protein carrying a second [4Fe-4S](2+) cluster] + N(6)-octanoyl-L-lysyl-[protein] + 2 oxidized [2Fe-2S]-[ferredoxin] + 2 S-adenosyl-L-methionine + 4 H(+) = [[Fe-S] cluster scaffold protein] + N(6)-[(R)-dihydrolipoyl]-L-lysyl-[protein] + 4 Fe(3+) + 2 hydrogen sulfide + 2 5'-deoxyadenosine + 2 L-methionine + 2 reduced [2Fe-2S]-[ferredoxin] [RHEA:16585]
